Organism: Galdieria sulphuraria
Source: MapMan bin assignment (Mercator4 X4, Ensembl Plants 39)

Ribose isomerase (2):
- Gasu_51780 (ribose 5-phosphate isomerase)
- Gasu_37650 (ribose 5-phosphate isomerase)

Transketolase (2):
Gasu_20090, Gasu_55180

MapMan bin: Carbohydrate metabolism > oxidative pentose phosphate pathway > non-oxidative phase
Identifier: 3.10.2
Parent bin: Carbohydrate metabolism > oxidative pentose phosphate pathway
Child terms with annotated genes: Carbohydrate metabolism > oxidative pentose phosphate pathway > non-oxidative phase > ribose 5-phosphate isomerase (2); Carbohydrate metabolism > oxidative pentose phosphate pathway > non-oxidative phase > transketolase (2)
